7-cyano-7-deazaguanine biosynthesis in Varunaivibrio sulfuroxidans

Class: Purine metabolism. Proteins placed by automatic annotation (unreviewed entries).

Member: 6-carboxytetrahydropterin synthase (EC 4.1.2.50). Genes: EDD55_101416 (A0A4R3JGM8)
  7,8-dihydroneopterin 3'-triphosphate + H2O = 6-carboxy-5,6,7,8-tetrahydropterin + triphosphate + acetaldehyde + 2 H(+) [RHEA:27966]
Member: 7-carboxy-7-deazaguanine synthase (EC 4.3.99.3). Genes: queE (EDD55_101417, A0A4R3JI76)
  6-carboxy-5,6,7,8-tetrahydropterin + H(+) = 7-carboxy-7-carbaguanine + NH4(+) [RHEA:27974]
Member: 7-cyano-7-deazaguanine synthase (EC 6.3.4.20). Genes: queC (EDD55_101418, A0A4R3JGL4)
  7-carboxy-7-carbaguanine + NH4(+) + 2 ATP = 7-cyano-7-carbaguanine + 2 AMP + 2 diphosphate + 2 H(+) [RHEA:27982]
